Organism: Chenopodium quinoa
Source: MapMan bin assignment (MapMan store resource 546)

Genes assigned to this bin (2):
- aur62012098-ra
- aur62039368-ra

MapMan bin: Vesicle trafficking > multi-pathway trafficking regulation > clathrin coated vesicle (CCV) machinery > AP-3 cargo adaptor complex > large subunit beta (AP3B)
Identifier: 22.5.1.4.2
Parent bin: Vesicle trafficking > multi-pathway trafficking regulation > clathrin coated vesicle (CCV) machinery > AP-3 cargo adaptor complex
